Tetrahydrofolylpolyglutamate biosynthesis in Tetradesmus obliquus

Class: Cofactor biosynthesis. Proteins placed by automatic annotation (unreviewed entries).

Member: tetrahydrofolate synthase (EC 6.3.2.17). Genes: BQ4739_LOCUS12763 (A0A383W636)
  (6S)-5,6,7,8-tetrahydrofolyl-(gamma-L-Glu)(n) + L-glutamate + ATP = (6S)-5,6,7,8-tetrahydrofolyl-(gamma-L-Glu)(n+1) + ADP + phosphate + H(+) [RHEA:10580]
